Organism: Streptomyces argyrophylli. Proteins placed by automatic annotation (unreviewed entries).

Member: glucose-1-phosphate adenylyltransferase (EC 2.7.7.27). Genes: glgC (HKX69_03710, A0A6M4PET7)
  alpha-D-glucose 1-phosphate + ATP + H(+) = ADP-alpha-D-glucose + diphosphate [RHEA:12120]
Member: maltokinase (EC 2.7.1.175). Genes: HKX69_10550 (A0A6M4PH35), HKX69_32365 (A0A6M4PUD8)
  D-maltose + ATP = alpha-maltose 1-phosphate + ADP + H(+) [RHEA:31915]
Other members. Genes: glgB (HKX69_10555, A0A6M4PFF6), glgB (HKX69_32360, A0A6M4PRP4)

Pathway: glycogen biosynthesis (glycan biosynthesis) in Streptomyces argyrophylli.
